Phosphonate and phosphinate metabolism in Henningerozyma blattae
Subsystem of ecModel_batch_improved (Yeast-Species-GEMs, ec_Tetrapisispora_blattae_GEM), a genome-scale metabolic model of Henningerozyma blattae. It holds 18 reactions and 4 genes.

1. choline phosphate cytididyltransferase (r_0274), EC 2.7.7.15
   choline phosphate + CTP + H+ → CDP-choline + diphosphate  (cytoplasm)
   Genes: I2GZM8_TETBL

2. phosphoethanolamine cytidyltransferase (r_0885), EC 2.7.7.14
   CTP + H+ + O-phosphoethanolamine → CDP-ethanolamine + diphosphate  (cytoplasm)
   Genes: I2H483_TETBL

3. ethanolaminephosphotransferase (1-16:0, 2-16:1), ER membrane (r_2520), EC 2.7.8.1, 2.7.8.2
   diglyceride (1-16:0, 2-16:1) + CDP-ethanolamine → H+ + CMP + phosphatidylethanolamine (1-16:0, 2-16:1)  (endoplasmic reticulum membrane)
   Genes: I2GXW0_TETBL or I2H2E6_TETBL

4. ethanolaminephosphotransferase (1-16:1, 2-16:1), ER membrane (r_2521), EC 2.7.8.1, 2.7.8.2
   diglyceride (1-16:1, 2-16:1) + CDP-ethanolamine → H+ + CMP + phosphatidylethanolamine (1-16:1, 2-16:1)  (endoplasmic reticulum membrane)
   Genes: I2GXW0_TETBL or I2H2E6_TETBL

5. ethanolaminephosphotransferase (1-18:0, 2-16:1), ER membrane (r_2522), EC 2.7.8.1, 2.7.8.2
   diglyceride (1-18:0, 2-16:1) + CDP-ethanolamine → H+ + CMP + phosphatidylethanolamine (1-18:0, 2-16:1)  (endoplasmic reticulum membrane)
   Genes: I2GXW0_TETBL or I2H2E6_TETBL

6. ethanolaminephosphotransferase (1-18:1, 2-16:1), ER membrane (r_2523), EC 2.7.8.1, 2.7.8.2
   diglyceride (1-18:1, 2-16:1) + CDP-ethanolamine → H+ + CMP + phosphatidylethanolamine (1-18:1, 2-16:1)  (endoplasmic reticulum membrane)
   Genes: I2GXW0_TETBL or I2H2E6_TETBL

7. ethanolaminephosphotransferase (1-16:0, 2-18:1), ER membrane (r_2524), EC 2.7.8.1, 2.7.8.2
   diglyceride (1-16:0, 2-18:1) + CDP-ethanolamine → H+ + CMP + phosphatidylethanolamine (1-16:0, 2-18:1)  (endoplasmic reticulum membrane)
   Genes: I2GXW0_TETBL or I2H2E6_TETBL

8. ethanolaminephosphotransferase (1-16:1, 2-18:1), ER membrane (r_2525), EC 2.7.8.1, 2.7.8.2
   diglyceride (1-16:1, 2-18:1) + CDP-ethanolamine → H+ + CMP + phosphatidylethanolamine (1-16:1, 2-18:1)  (endoplasmic reticulum membrane)
   Genes: I2GXW0_TETBL or I2H2E6_TETBL

9. ethanolaminephosphotransferase (1-18:0, 2-18:1), ER membrane (r_2526), EC 2.7.8.1, 2.7.8.2
   diglyceride (1-18:0, 2-18:1) + CDP-ethanolamine → H+ + CMP + phosphatidylethanolamine (1-18:0, 2-18:1)  (endoplasmic reticulum membrane)
   Genes: I2GXW0_TETBL or I2H2E6_TETBL

10. ethanolaminephosphotransferase (1-18:1, 2-18:1), ER membrane (r_2527), EC 2.7.8.1, 2.7.8.2
   diglyceride (1-18:1, 2-18:1) + CDP-ethanolamine → H+ + CMP + phosphatidylethanolamine (1-18:1, 2-18:1)  (endoplasmic reticulum membrane)
   Genes: I2GXW0_TETBL or I2H2E6_TETBL

11. cholinephosphotransferase (1-16:0, 2-16:1), ER membrane (r_2528), EC 2.7.8.1, 2.7.8.2
   diglyceride (1-16:0, 2-16:1) + CDP-choline → H+ + CMP + phosphatidylcholine (1-16:0, 2-16:1)  (endoplasmic reticulum membrane)
   Genes: I2GXW0_TETBL or I2H2E6_TETBL

12. cholinephosphotransferase (1-16:1, 2-16:1), ER membrane (r_2529), EC 2.7.8.1, 2.7.8.2
   diglyceride (1-16:1, 2-16:1) + CDP-choline → H+ + CMP + phosphatidylcholine (1-16:1, 2-16:1)  (endoplasmic reticulum membrane)
   Genes: I2GXW0_TETBL or I2H2E6_TETBL

13. cholinephosphotransferase (1-18:0, 2-16:1), ER membrane (r_2530), EC 2.7.8.1, 2.7.8.2
   diglyceride (1-18:0, 2-16:1) + CDP-choline → H+ + CMP + phosphatidylcholine (1-18:0, 2-16:1)  (endoplasmic reticulum membrane)
   Genes: I2GXW0_TETBL or I2H2E6_TETBL

14. cholinephosphotransferase (1-18:1, 2-16:1), ER membrane (r_2531), EC 2.7.8.1, 2.7.8.2
   diglyceride (1-18:1, 2-16:1) + CDP-choline → H+ + CMP + phosphatidylcholine (1-18:1, 2-16:1)  (endoplasmic reticulum membrane)
   Genes: I2GXW0_TETBL or I2H2E6_TETBL

15. cholinephosphotransferase (1-16:0, 2-18:1), ER membrane (r_2532), EC 2.7.8.1, 2.7.8.2
   diglyceride (1-16:0, 2-18:1) + CDP-choline → H+ + CMP + phosphatidylcholine (1-16:0, 2-18:1)  (endoplasmic reticulum membrane)
   Genes: I2GXW0_TETBL or I2H2E6_TETBL

16. cholinephosphotransferase (1-16:1, 2-18:1), ER membrane (r_2533), EC 2.7.8.1, 2.7.8.2
   diglyceride (1-16:1, 2-18:1) + CDP-choline → H+ + CMP + phosphatidylcholine (1-16:1, 2-18:1)  (endoplasmic reticulum membrane)
   Genes: I2GXW0_TETBL or I2H2E6_TETBL

17. cholinephosphotransferase (1-18:0, 2-18:1), ER membrane (r_2534), EC 2.7.8.1, 2.7.8.2
   diglyceride (1-18:0, 2-18:1) + CDP-choline → H+ + CMP + phosphatidylcholine (1-18:0, 2-18:1)  (endoplasmic reticulum membrane)
   Genes: I2GXW0_TETBL or I2H2E6_TETBL

18. cholinephosphotransferase (1-18:1, 2-18:1), ER membrane (r_2535), EC 2.7.8.1, 2.7.8.2
   diglyceride (1-18:1, 2-18:1) + CDP-choline → H+ + CMP + phosphatidylcholine (1-18:1, 2-18:1)  (endoplasmic reticulum membrane)
   Genes: I2GXW0_TETBL or I2H2E6_TETBL